Isoleucine, leucine, valine biosynthesis in Candidatus Thorarchaeota archaeon bin27

Genome GCA_020348985.1 (Asgardarchaeota); 7 of 11 orthologous groups present.

- IlvA, Threonine deaminase (COG1171; EC 4.3.1.19): JSW61_08445 (UCE09013.1, 325 aa), JSW61_10575 (UCE11932.1, 401 aa)
  L-threonine = 2-oxobutanoate + NH4(+)
- IlvB, Acetolactate synthase large subunit (COG0028; EC 2.2.1.6): JSW61_03870 (UCE11082.1, 574 aa)
  2 pyruvate + H(+) = (2S)-2-acetolactate + CO2
- LeuA, Isopropylmalate synthase (COG0119; EC 2.3.3.13): JSW61_15090 (UCE10274.1, 422 aa)
  3-methyl-2-oxobutanoate + acetyl-CoA + H2O = (2S)-2-isopropylmalate + CoA + H(+)
- LeuC, 3-isopropylmalate dehydratase large subunit (COG0065; EC 4.2.1.33): JSW61_15340 (UCE10323.1, 422 aa)
  (2R,3S)-3-isopropylmalate = (2S)-2-isopropylmalate
- LeuD, 3-isopropylmalate dehydratase small subunit (COG0066; EC 4.2.1.33): JSW61_15345 (UCE11960.1, 169 aa)
  (2R,3S)-3-isopropylmalate = (2S)-2-isopropylmalate
- IlvE, Branched-chain amino acid aminotransferase (COG0115; EC 2.6.1.42): JSW61_09465 (UCE09196.1, 355 aa)
  L-leucine + 2-oxoglutarate = 4-methyl-2-oxopentanoate + L-glutamate
- AspB, Alanine aminotransferase (COG0436; EC 2.6.1.2): JSW61_01305 (UCE10592.1, 389 aa), JSW61_01790 (UCE10688.1, 89 aa), JSW61_03165 (UCE10944.1, 372 aa), JSW61_09965 (UCE09292.1, 376 aa), JSW61_11260 (UCE09534.1, 399 aa), JSW61_11630 (UCE09608.1, 388 aa), JSW61_12895 (UCE09851.1, 384 aa)
  L-alanine + 2-oxoglutarate = pyruvate + L-glutamate
Not found in this genome: IlvH (COG0440), IlvC (COG0059), IlvD (COG0129), TyrB (COG1448)
